AGORA2 Turicibacter sanguinis ERR1022463: NAD metabolism
Organism: Turicibacter sanguinis ERR1022463
11 reactions and 7 genes.

1. NAD Kinase (NADK), EC 2.7.1.23
   ATP + NAD+ => ADP + H+ + NADP+  (cytosol)
   Genes: ERR1022463.contigs.RAST.CDS.1945

2. NAD kinase (dTTP) (NADK2), EC 2.7.1.23
   dTTP + NAD+ => dTDP + H+ + NADP+  (cytosol)
   Genes: ERR1022463.contigs.RAST.CDS.1945

3. Purine-Nucleoside Phosphorylase (PNP), EC 2.4.2.-, 2.4.2.1
   phosphate + N-Ribosylnicotinamide <=> H+ + Nicotinamide + alpha-D-Ribose 1-phosphate  (cytosol)
   Genes: ERR1022463.contigs.RAST.CDS.128

4. nicotinamidase (NNAM), EC 3.5.1.19
   H2O + Nicotinamide => Nicotinate + Ammonium  (cytosol)
   Genes: ERR1022463.contigs.RAST.CDS.1963

5. NAPRTase (NAPRT), EC 2.4.2.11
   H+ + Nicotinate + 5-Phospho-alpha-D-ribose 1-diphosphate => Nicotinate D-ribonucleotide + Diphosphate  (cytosol)
   Genes: ERR1022463.contigs.RAST.CDS.1962

6. Nicotinate-Nucleotide Adenylyltransferase (NNATr), EC 2.7.7.1, 2.7.7.18
   ATP + H+ + Nicotinate D-ribonucleotide => Deamino-NAD+ + Diphosphate  (cytosol)
   Genes: ERR1022463.contigs.RAST.CDS.2339

7. NAD synthase (nh3) (NADS1), EC 6.3.1.5, 6.3.5.1
   ATP + Deamino-NAD+ + Ammonium => AMP + H+ + NAD+ + Diphosphate  (cytosol)
   Genes: ERR1022463.contigs.RAST.CDS.2340

8. NAD Synthase (Glutamine-Hydrolysing) (NADS2), EC 6.3.5.1
   ATP + Deamino-NAD+ + L-glutamine + H2O => AMP + L-glutamate + H+ + NAD+ + Diphosphate  (cytosol)
   Genes: ERR1022463.contigs.RAST.CDS.2340

9. Nicotinate-nucleotide dimethylbenzimidazole phosphoribosyltransferase (NNDMBRT), EC 2.4.2.21
   5,6-Dimethylbenzimidazole + Nicotinate D-ribonucleotide => N1-(5-Phospho-alpha-D-ribosyl)-5,6-dimethylbenzimidazole + H+ + Nicotinate  (cytosol)

10. nucleotide phosphatase (NP1_r), EC 2.4.2.1
   H+ + Nicotinate + alpha-D-Ribose 1-phosphate <=> Nicotinate D-ribonucleoside + phosphate  (cytosol)
   Genes: ERR1022463.contigs.RAST.CDS.128

11. Nicotinate D-Ribonucleotide Phosphohydrolase (NT5C), EC 3.1.3.-, 3.1.3.5
   H2O + Nicotinate D-ribonucleotide => Nicotinate D-ribonucleoside + phosphate  (cytosol)
   Genes: ERR1022463.contigs.RAST.CDS.1610